Glycerol degradation via glycerol kinase pathway in Streptomyces azureus

Class: Polyol metabolism. Proteins placed by automatic annotation (unreviewed entries).

Sub-pathway: sn-glycerol 3-phosphate from glycerol
Step 1 of 1: glycerol kinase (EC 2.7.1.30). Genes: glpK (SAZU_1538, A0A0K8PFY4), glpK (SAZU_4336, A0A0K8PNM3)
  glycerol + ATP = sn-glycerol 3-phosphate + ADP + H(+) [RHEA:21644]
